Organism: Komagataeibacter sucrofermentans. Proteins placed by automatic annotation (unreviewed entries).

Sub-pathway: D-ribose 5-phosphate from D-ribulose 5-phosphate (non-oxidative stage)
Step 1 of 1: ribose-5-phosphate isomerase (EC 5.3.1.6). Genes: rpiA (CFR77_10715, A0A318QJD1)
  aldehydo-D-ribose 5-phosphate = D-ribulose 5-phosphate [RHEA:14657]

Sub-pathway: D-glyceraldehyde 3-phosphate and beta-D-fructose 6-phosphate from D-ribose 5-phosphate and D-xylulose 5-phosphate (non-oxidative stage)
Step 2 of 3: transaldolase (EC 2.2.1.2). Genes: tal (CFR77_10685, A0A318QKN8)
  D-sedoheptulose 7-phosphate + D-glyceraldehyde 3-phosphate = D-erythrose 4-phosphate + beta-D-fructose 6-phosphate [RHEA:17053]

Sub-pathway: D-ribulose 5-phosphate from D-glucose 6-phosphate (oxidative stage)
Step 1 of 3: glucose-6-phosphate dehydrogenase (NADP(+)) (EC 1.1.1.49); glucose-6-phosphate dehydrogenase [NAD(P)(+)] (EC 1.1.1.363). Genes: zwf (CFR77_10695, A0A318QFZ4), zwf (CFR77_09070, A0A318QH43), zwf (CFR77_11010, A0A318QIY5)
  D-glucose 6-phosphate + NADP(+) = 6-phospho-D-glucono-1,5-lactone + NADPH + H(+) [RHEA:15841]
Step 2 of 3: 6-phosphogluconolactonase (EC 3.1.1.31). Genes: pgl (CFR77_10710, A0A318QTS5)
  6-phospho-D-glucono-1,5-lactone + H2O = 6-phospho-D-gluconate + H(+) [RHEA:12556]

Not placed at a step:
Other members. Genes: gnd (CFR77_10690, A0A318QHG3)

Pathway: pentose phosphate pathway (carbohydrate degradation) in Komagataeibacter sucrofermentans.
